A KEGG organism pathway
Organism: Shewanella xiamenensis (Prokaryotes > Bacteria > other Gammaproteobacteria > Shewanella)
The steps and any description are KEGG's general ones. This genome's genes are matched to them by orthology.

Reactions:
di-trans,poly-cis-Undecaprenyl diphosphate => di-trans,poly-cis-Undecaprenyl phosphate. di-trans,poly-cis-Undecaprenyl diphosphate + H2O <=> di-trans,poly-cis-Undecaprenyl phosphate + Orthophosphate (R05627, EC 3.6.1.27). Catalysed by undecaprenyl-diphosphatase: MKD32_15085; undecaprenyl-diphosphatase: MKD32_02625.
UDP-N-acetyl-D-glucosamine + di-trans,poly-cis-Undecaprenyl phosphate => N-Acetyl-alpha-D-glucosaminyl-diphospho-ditrans,octacis-undecaprenol. UDP-N-acetyl-D-glucosamine + di-trans,poly-cis-Undecaprenyl phosphate <=> N-Acetyl-alpha-D-glucosaminyl-diphospho-ditrans,octacis-undecaprenol + UMP (R12859, EC 2.7.8.33). Catalysed by UDP-GlcNAc:undecaprenyl-phosphate/decaprenyl-phosphate GlcNAc-1-phosphate transferase: wecA (MKD32_06970), wecA (MKD32_06975).

This pathway is Teichoic acid biosynthesis - Shewanella xiamenensis.
KEGG pathway sxm00552
Class: Metabolism > Glycan biosynthesis and metabolism

Teichoic acids (TAs) are a class of cell surface glycopolymers found in the cell wall of Gram-positive bacteria. They are anionic polymers consisting of glycerol phosphate (GroP) or ribitol phosphate (RboP) repeat units linked by phosphodiester bonds. There are two types of teichoic acids: wall teichoic acid (WTA), which is attached to peptidoglycan by a disaccharide linkage unit, and lipoteichoic acid (LTA), which is attached to the plasma membrane by the Glc-DAG anchor. The repat units of both WTA and LTA may further be modified by glycosyl residues and/or D-alanine esters, generating structural variations.
